Lysine biosynthesis - Candidatus Blochmanniella camponoti
KEGG pathway bhb00300
Organism: Candidatus Blochmanniella camponoti (Prokaryotes > Bacteria > Enterobacteria > Blochmanniella)
Derived from the reference map by orthology, which does not show that the pathway is active here.
Class: Metabolism > Amino acid metabolism

## Lysine biosynthesis, succinyl-DAP pathway, aspartate => lysine (module M00016, partly present)
1. L-Aspartate => 4-Phospho-L-aspartate. ATP + L-Aspartate <=> ADP + 4-Phospho-L-aspartate (R00480, EC 2.7.2.4). Catalysed by bifunctional aspartokinase / homoserine dehydrogenase 1: thrA (M9394_02160).
2. 4-Phospho-L-aspartate => L-Aspartate 4-semialdehyde. L-Aspartate 4-semialdehyde + Orthophosphate + NADP+ <=> 4-Phospho-L-aspartate + NADPH + H+ (R02291, EC 1.2.1.11). Catalysed by aspartate-semialdehyde dehydrogenase: asd (M9394_01255).
3. L-Aspartate 4-semialdehyde => (2S,4S)-4-Hydroxy-2,3,4,5-tetrahydrodipicolinate. L-Aspartate 4-semialdehyde + Pyruvate <=> (2S,4S)-4-Hydroxy-2,3,4,5-tetrahydrodipicolinate + H2O (R10147, EC 4.3.3.7). Catalysed by 4-hydroxy-tetrahydrodipicolinate synthase: dapA (M9394_00960).
4. (2S,4S)-4-Hydroxy-2,3,4,5-tetrahydrodipicolinate => 2,3,4,5-Tetrahydrodipicolinate. 2,3,4,5-Tetrahydrodipicolinate + NAD+ + H2O <=> (2S,4S)-4-Hydroxy-2,3,4,5-tetrahydrodipicolinate + NADH + H+ (R04198, EC 1.17.1.8). Catalysed by 4-hydroxy-tetrahydrodipicolinate reductase: dapB (M9394_02210). Alternatively: 2,3,4,5-Tetrahydrodipicolinate + NADP+ + H2O <=> (2S,4S)-4-Hydroxy-2,3,4,5-tetrahydrodipicolinate + NADPH + H+ (R04199, EC 1.17.1.8). Catalysed by 4-hydroxy-tetrahydrodipicolinate reductase: dapB.
5. 2,3,4,5-Tetrahydrodipicolinate => N-Succinyl-2-L-amino-6-oxoheptanedioate. Succinyl-CoA + 2,3,4,5-Tetrahydrodipicolinate + H2O <=> CoA + N-Succinyl-2-L-amino-6-oxoheptanedioate (R04365, EC 2.3.1.117). Catalysed by 2,3,4,5-tetrahydropyridine-2,6-dicarboxylate N-succinyltransferase: dapD (M9394_02965).
6. N-Succinyl-2-L-amino-6-oxoheptanedioate <=> N-Succinyl-LL-2,6-diaminoheptanedioate. Reaction R04475. No gene is listed for this step.
7. N-Succinyl-LL-2,6-diaminoheptanedioate => LL-2,6-Diaminoheptanedioate. N-Succinyl-LL-2,6-diaminoheptanedioate + H2O <=> Succinate + LL-2,6-Diaminoheptanedioate (R02734, EC 3.5.1.18). Catalysed by succinyl-diaminopimelate desuccinylase: dapE (M9394_00950).
8. LL-2,6-Diaminoheptanedioate <=> meso-2,6-Diaminoheptanedioate (R02735, EC 5.1.1.7). Catalysed by diaminopimelate epimerase: dapF (M9394_01295).
9. meso-2,6-Diaminoheptanedioate => L-Lysine. meso-2,6-Diaminoheptanedioate <=> L-Lysine + CO2 (R00451, EC 4.1.1.20). Catalysed by diaminopimelate decarboxylase: lysA (M9394_02935).

## Further reactions
  meso-2,6-Diaminoheptanedioate => UDP-N-acetylmuramoyl-L-alanyl-gamma-D-glutamyl-meso-2,6-diaminopimelate. ATP + UDP-N-acetylmuramoyl-L-alanyl-D-glutamate + meso-2,6-Diaminoheptanedioate <=> ADP + Orthophosphate + UDP-N-acetylmuramoyl-L-alanyl-gamma-D-glutamyl-meso-2,6-diaminopimelate (R02788, EC 6.3.2.13). Catalysed by UDP-N-acetylmuramoyl-L-alanyl-D-glutamate--2,6-diaminopimelate ligase: murE (M9394_02290).
  UDP-N-acetylmuramoyl-L-alanyl-gamma-D-glutamyl-meso-2,6-diaminopimelate => UDP-N-acetylmuramoyl-L-alanyl-D-glutamyl-6-carboxy-L-lysyl-D-alanyl-D-alanine. ATP + UDP-N-acetylmuramoyl-L-alanyl-gamma-D-glutamyl-meso-2,6-diaminopimelate + D-Alanyl-D-alanine <=> ADP + Orthophosphate + UDP-N-acetylmuramoyl-L-alanyl-D-glutamyl-6-carboxy-L-lysyl-D-alanyl-D-alanine (R04617, EC 6.3.2.10). Catalysed by UDP-N-acetylmuramoyl-tripeptide--D-alanyl-D-alanine ligase: murF (M9394_02295).
  L-Homoserine <=> L-Aspartate 4-semialdehyde. L-Homoserine + NAD+ <=> L-Aspartate 4-semialdehyde + NADH + H+ (R01773, EC 1.1.1.3). Catalysed by bifunctional aspartokinase / homoserine dehydrogenase 1: thrA.
  L-Homoserine <=> L-Aspartate 4-semialdehyde. L-Homoserine + NADP+ <=> L-Aspartate 4-semialdehyde + NADPH + H+ (R01775, EC 1.1.1.3). Catalysed by bifunctional aspartokinase / homoserine dehydrogenase 1: thrA.
